One subsystem of AGORA2 Lachnospiraceae nov ERR1022389, a genome-scale metabolic model of Lachnospiraceae nov ERR1022389, version 2.01: 146 reactions and 25 genes (part 1 of 2).
Reactions are grouped by the subsystem they have in other AGORA2 strains.

- 14-methyl-hexa-decanoyl-ACP + CoA ⇌ acyl carrier protein + fa12coa,Anteiso-C17:0 CoA Anteisoheptadecanoyl-CoA in the cytoplasm. 14-methyl-hexa-decanoyl-ACP[acyl-carrier-protein] transferase (EC 2.3.1.180), encoded by ERR1022389.contigs.RAST.CDS.1871 or ERR1022389.contigs.RAST.CDS.586. MetaNetX MNXR53361.
- 2-methylbutanoyl-CoA(4-) + acyl carrier protein ⇌ 2-methylbutanoyl-ACP,2-methylbutyryl-ACP + CoA in the cytoplasm. 2-methylbutanoyl-CoA[acyl-carrier-protein] transferase (EC 2.3.1.180), encoded by ERR1022389.contigs.RAST.CDS.1871 or ERR1022389.contigs.RAST.CDS.586. MetaNetX MNXR53357.
- 12-methyl-tetra-decanoyl-ACP + CoA ⇌ acyl carrier protein + fa4coa,Anteiso-C15:0 CoA Anteisopentadecanoyl-CoA in the cytoplasm. 12-methyl-tetra-decanoyl-ACP[acyl-carrier-protein] transferase (EC 2.3.1.180), encoded by ERR1022389.contigs.RAST.CDS.1871 or ERR1022389.contigs.RAST.CDS.586. MetaNetX MNXR53360.
- acyl carrier protein + isobutyryl-CoA(4-) ⇌ 2-methylpropionyl-ACP,isobutyryl-ACP + CoA in the cytoplasm. 2-methylpropionyl-CoA[acyl-carrier-protein] transferase (EC 2.3.1.180), encoded by ERR1022389.contigs.RAST.CDS.1871 or ERR1022389.contigs.RAST.CDS.586. MetaNetX MNXR53359.
- 14-methyl-pentadecanoyl-ACP + CoA ⇌ acyl carrier protein + fa6coa,Iso-C16:0 CoA Isohexadecanoyl-CoA in the cytoplasm. 14-methyl-pentadecanoyl-ACP[acyl-carrier-protein] transferase (EC 2.3.1.180), encoded by ERR1022389.contigs.RAST.CDS.1871 or ERR1022389.contigs.RAST.CDS.586. MetaNetX MNXR53365.
- 15-methyl-hexa-decanoyl-ACP + CoA ⇌ acyl carrier protein + fa11coa, Iso-C17:0 CoA Isoheptadecanoyl-CoA in the cytoplasm. 15-methyl-hexa-decanoyl-ACP[acyl-carrier-protein] transferase (EC 2.3.1.180), encoded by ERR1022389.contigs.RAST.CDS.1871 or ERR1022389.contigs.RAST.CDS.586. MetaNetX MNXR53363.
- 13-methyl-tetra-decanoyl-ACP + CoA ⇌ acyl carrier protein + fa3coa,Iso-C15:0 CoA Isopentadecanoyl-CoA in the cytoplasm. 13-methyl-tetra-decanoyl-ACP[acyl-carrier-protein] transferase (EC 2.3.1.180), encoded by ERR1022389.contigs.RAST.CDS.1871 or ERR1022389.contigs.RAST.CDS.586. MetaNetX MNXR53362.
- 12-methyl-tridecanoyl-ACP + CoA ⇌ acyl carrier protein + fa1coa,Iso-C14:0 CoA Isotetradecanoyl-CoA in the cytoplasm. 12-methyl-tridecanoyl-ACP[acyl-carrier-protein] transferase (EC 2.3.1.180), encoded by ERR1022389.contigs.RAST.CDS.1871 or ERR1022389.contigs.RAST.CDS.586. MetaNetX MNXR53364.
- acyl carrier protein + Isovaleryl-CoA ⇌ 3-methylbutanoyl-ACP,isovaleryl-ACP + CoA in the cytoplasm. 3-methylbutanoyl-CoA[acyl-carrier-protein] transferase (EC 2.3.1.180), encoded by ERR1022389.contigs.RAST.CDS.586 or ERR1022389.contigs.RAST.CDS.1871. MetaNetX MNXR53358.
- CoA + Palmitoyl-ACP (n-C16:0ACP) ⇌ acyl carrier protein + Palmitoyl-CoA (n-C16:0CoA) in the cytoplasm. hexadecanoyl-ACP[acyl-carrier-protein] transferase (EC 2.3.1.180), encoded by ERR1022389.contigs.RAST.CDS.1871 or ERR1022389.contigs.RAST.CDS.586. MetaNetX MNXR78083.
- CoA + Octadecanoyl-ACP (n-C18:0ACP) ⇌ acyl carrier protein + Stearoyl-CoA (n-C18:0CoA) in the cytoplasm. stearyl-ACP[acyl-carrier-protein] transferase (EC 2.3.1.180), encoded by ERR1022389.contigs.RAST.CDS.1871 or ERR1022389.contigs.RAST.CDS.586. MetaNetX MNXR53368.
- CoA + Myristoyl-ACP (n-C14:0ACP) ⇌ acyl carrier protein + Tetradecanoyl-CoA (n-C14:0CoA) in the cytoplasm. tetradecanoyl-ACP[acyl-carrier-protein] transferase (EC 2.3.1.180), encoded by ERR1022389.contigs.RAST.CDS.586 or ERR1022389.contigs.RAST.CDS.1871. MetaNetX MNXR53366.
- 1-tetradecanoyl-sn-glycerol 3-phosphate + Tetradecanoyl-CoA (n-C14:0CoA) → CoA + 1,2-ditetradecanoyl-sn-glycerol 3-phosphate in the cytoplasm. myristoyl-1-acylglycerol-3-phosphate O-acyltransferase (EC 2.3.1.51), encoded by ERR1022389.contigs.RAST.CDS.335 or ERR1022389.contigs.RAST.CDS.1459 or ERR1022389.contigs.RAST.CDS.1750 or ERR1022389.contigs.RAST.CDS.3775. MetaNetX MNXR94333.
- CTP + H+ + 1,2-ditetradecanoyl-sn-glycerol 3-phosphate → CDP-1,2-ditetradecanoylglycerol + Diphosphate in the cytoplasm. CDP-diacylglycerol synthetase (n-C14:0) (EC 2.7.7.41), encoded by ERR1022389.contigs.RAST.CDS.533. MetaNetX MNXR82152.
- CDP-1,2-ditetradecanoylglycerol + Glycerol 3-phosphate → CMP + H+ + Phosphatidylglycerophosphate (ditetradecanoyl, n-C14:0) in the cytoplasm. Phosphatidylglycerol synthase (n-C14:0) (EC 2.7.8.5), encoded by ERR1022389.contigs.RAST.CDS.2203 or ERR1022389.contigs.RAST.CDS.649. MetaNetX MNXR69693.
- H2O + Phosphatidylglycerophosphate (ditetradecanoyl, n-C14:0) → Phosphatidylglycerol (ditetradecanoyl, n-C14:0) + phosphate in the cytoplasm. phosphatidylglycerol phosphate phosphatase (n-C14:0) (EC 3.1.3.27), encoded by ERR1022389.contigs.RAST.CDS.4121 or ERR1022389.contigs.RAST.CDS.4436. MetaNetX MNXR94243.
- 2 Phosphatidylglycerol (ditetradecanoyl, n-C14:0) ⇌ cardiolipin (tetratetradecanoyl, n-C14:0) + Glycerol in the cytoplasm. myristoyl-cardiolipin synthase (EC 2.7.8.-), encoded by ERR1022389.contigs.RAST.CDS.2101 or ERR1022389.contigs.RAST.CDS.1474 or ERR1022389.contigs.RAST.CDS.3032 or ERR1022389.contigs.RAST.CDS.2198. MetaNetX MNXR94338.
- 2 Phosphatidylglycerol (dihexadecanoyl, n-C16:0) ⇌ cardiolipin (tetrahexadecanoyl, n-C16:0) + Glycerol in the cytoplasm. palmitoyl-cardiolipin synthase (EC 2.7.8.-), encoded by ERR1022389.contigs.RAST.CDS.2101 or ERR1022389.contigs.RAST.CDS.2198 or ERR1022389.contigs.RAST.CDS.1474 or ERR1022389.contigs.RAST.CDS.3032. MetaNetX MNXR80553.
- 2 Phosphatidylglycerol (dioctadecanoyl, n-C18:0) ⇌ cardiolipin (tetraoctadecanoyl, n-C18:0) + Glycerol in the cytoplasm. stearoyl-cardiolipin synthase (EC 2.7.8.-), encoded by ERR1022389.contigs.RAST.CDS.2101 or ERR1022389.contigs.RAST.CDS.2198 or ERR1022389.contigs.RAST.CDS.3032 or ERR1022389.contigs.RAST.CDS.1474. MetaNetX MNXR80555.
- 2 Phosphatidylglycerol (12-methyl-tetradecanoyl, anteiso-C15) ⇌ cardiolipin (12-methyl-tetradecanoyl, anteiso-C15) + Glycerol in the cytoplasm. anteisopentadecanoyl-cardiolipin synthase (EC 2.7.8.-), encoded by ERR1022389.contigs.RAST.CDS.2101 or ERR1022389.contigs.RAST.CDS.2198 or ERR1022389.contigs.RAST.CDS.1474 or ERR1022389.contigs.RAST.CDS.3032. MetaNetX MNXR80560.
- 2 Phosphatidylglycerol (14-methyl-hexadecanoyl, anteiso-C17) ⇌ cardiolipin (14-methyl-hexadecanoyl, anteiso-C17) + Glycerol in the cytoplasm. anteisoheptadecanoyl-cardiolipin synthase (EC 2.7.8.-), encoded by ERR1022389.contigs.RAST.CDS.2101 or ERR1022389.contigs.RAST.CDS.1474 or ERR1022389.contigs.RAST.CDS.3032 or ERR1022389.contigs.RAST.CDS.2198. MetaNetX MNXR80557.
- 2 Phosphatidylglycerol (12-methyltridecanoyl, iso-C14) ⇌ cardiolipin (12-methyl-tridecanoyl, iso-C14) + Glycerol in the cytoplasm. isotetradecanoyl-cardiolipin synthase (EC 2.7.8.-), encoded by ERR1022389.contigs.RAST.CDS.2198 or ERR1022389.contigs.RAST.CDS.1474 or ERR1022389.contigs.RAST.CDS.3032 or ERR1022389.contigs.RAST.CDS.2101. MetaNetX MNXR80558.
- 2 Phosphatidylglycerol (13-methyltetradecanoyl, iso-C15) ⇌ cardiolipin (13-methyl-tetradecanoyl, iso-C15) + Glycerol in the cytoplasm. isopentadecanoyl-cardiolipin synthase (EC 2.7.8.-), encoded by ERR1022389.contigs.RAST.CDS.2101 or ERR1022389.contigs.RAST.CDS.1474 or ERR1022389.contigs.RAST.CDS.3032 or ERR1022389.contigs.RAST.CDS.2198. MetaNetX MNXR80559.
- 2 Phosphatidylglycerol (14-methylpentadecanoyl, iso-C16) ⇌ cardiolipin (14-methyl-pentadecanoyl, iso-C16) + Glycerol in the cytoplasm. isohexadecanoyl-cardiolipin synthase (EC 2.7.8.-), encoded by ERR1022389.contigs.RAST.CDS.2101 or ERR1022389.contigs.RAST.CDS.2198 or ERR1022389.contigs.RAST.CDS.1474 or ERR1022389.contigs.RAST.CDS.3032. MetaNetX MNXR80561.
- 2 Phosphatidylglycerol (15-methyl-hexadecanoyl, iso-C17) ⇌ cardiolipin (15-methyl-hexadecanoyl, iso-C17) + Glycerol in the cytoplasm. isoheptadecanoyl-cardiolipin synthase (EC 2.7.8.-), encoded by ERR1022389.contigs.RAST.CDS.2101 or ERR1022389.contigs.RAST.CDS.3032 or ERR1022389.contigs.RAST.CDS.1474 or ERR1022389.contigs.RAST.CDS.2198. MetaNetX MNXR80556.
- Glycerol + NAD+ → glycerone + H+ + NADH in the cytoplasm. Glycerol dehydrogenase (EC 1.1.1.6), encoded by ERR1022389.contigs.RAST.CDS.2071. MetaNetX MNXR69172.
- ATP + Glycerol → ADP + Glycerol 3-phosphate + H+ in the cytoplasm. Glycerol Kinase (EC 2.7.1.30), encoded by ERR1022389.contigs.RAST.CDS.1598. Rhea 21647; KEGG R00847; MetaNetX MNXR100348.
- Dodecanoyl-ACP (n-C12:0ACP) + Glycerol 3-phosphate → 1-acyl-sn-glycerol 3-phosphate(2-) + acyl carrier protein in the cytoplasm. glycerol-3-phosphate acyltransferase (C12:0) (EC 2.3.1.15), encoded by ERR1022389.contigs.RAST.CDS.2412 and ERR1022389.contigs.RAST.CDS.2429. MetaNetX MNXR55513.
- 1-acyl-sn-glycerol 3-phosphate(2-) + Dodecanoyl-ACP (n-C12:0ACP) → acyl carrier protein + 1,2-didodecanoyl-sn-glycerol 3-phosphate in the cytoplasm. 1-tetradecanoyl-sn-glycerol 3-phosphate O-acyltransferase (n-C12:0) (EC 2.3.1.51), encoded by ERR1022389.contigs.RAST.CDS.3775 or ERR1022389.contigs.RAST.CDS.1750 or ERR1022389.contigs.RAST.CDS.1459 or ERR1022389.contigs.RAST.CDS.335. MetaNetX MNXR68311.
- CTP + H+ + 1,2-didodecanoyl-sn-glycerol 3-phosphate → CDP-1,2-didodecanoylglycerol + Diphosphate in the cytoplasm. CDP-diacylglycerol synthetase (n-C12:0) (EC 2.7.7.41), encoded by ERR1022389.contigs.RAST.CDS.533. MetaNetX MNXR68647.
- CDP-1,2-didodecanoylglycerol + Glycerol 3-phosphate → CMP + H+ + Phosphatidylglycerophosphate (didodecanoyl, n-C12:0) in the cytoplasm. Phosphatidylglycerol synthase (n-C12:0) (EC 2.7.8.5), encoded by ERR1022389.contigs.RAST.CDS.649 or ERR1022389.contigs.RAST.CDS.2203. MetaNetX MNXR69692.
- H2O + Phosphatidylglycerophosphate (didodecanoyl, n-C12:0) → Phosphatidylglycerol (didodecanoyl, n-C12:0) + phosphate in the cytoplasm. phosphatidylglycerol phosphate phosphatase (n-C14:0) (EC 3.1.3.27), encoded by ERR1022389.contigs.RAST.CDS.4121 or ERR1022389.contigs.RAST.CDS.4436. MetaNetX MNXR69680.
- 1-acyl-sn-glycerol 3-phosphate(2-) + H2O → laurate + Glycerol 3-phosphate + H+ in the cytoplasm. Lysophospholipase L1 (2-acylglycerophosphotidate, n-C12:0) (EC 3.1.1.5), encoded by ERR1022389.contigs.RAST.CDS.4430. MetaNetX MNXR3269.
- Glycerol 3-phosphate + Myristoyl-ACP (n-C14:0ACP) → 1-tetradecanoyl-sn-glycerol 3-phosphate + acyl carrier protein in the cytoplasm. glycerol-3-phosphate acyltransferase (C14:0) (EC 2.3.1.15), encoded by ERR1022389.contigs.RAST.CDS.2412 and ERR1022389.contigs.RAST.CDS.2429. MetaNetX MNXR69065.
- 1-tetradecanoyl-sn-glycerol 3-phosphate + Myristoyl-ACP (n-C14:0ACP) → acyl carrier protein + 1,2-ditetradecanoyl-sn-glycerol 3-phosphate in the cytoplasm. 1-tetradecanoyl-sn-glycerol 3-phosphate O-acyltransferase (n-C14:0) (EC 2.3.1.51), encoded by ERR1022389.contigs.RAST.CDS.3775 or ERR1022389.contigs.RAST.CDS.1750 or ERR1022389.contigs.RAST.CDS.335 or ERR1022389.contigs.RAST.CDS.1459. MetaNetX MNXR81582.
- 1-tetradecanoyl-sn-glycerol 3-phosphate + H2O → Glycerol 3-phosphate + H+ + tetradecanoate (n-C14:0) in the cytoplasm. Lysophospholipase L1 (2-acylglycerophosphotidate, n-C14:0) (EC 3.1.1.5), encoded by ERR1022389.contigs.RAST.CDS.4430. MetaNetX MNXR3270.
- Glycerol 3-phosphate + cis-tetradec-7-enoyl-[acyl-carrier protein] (n-C14:1) → 1-tetradec-7-enoyl-sn-glycerol 3-phosphate + acyl carrier protein in the cytoplasm. glycerol-3-phosphate acyltransferase (C14:1) (EC 2.3.1.15), encoded by ERR1022389.contigs.RAST.CDS.2412 and ERR1022389.contigs.RAST.CDS.2429. MetaNetX MNXR69066.
- 1-tetradec-7-enoyl-sn-glycerol 3-phosphate + cis-tetradec-7-enoyl-[acyl-carrier protein] (n-C14:1) → acyl carrier protein + 1,2-ditetradec-7-enoyl-sn-glycerol 3-phosphate in the cytoplasm. 1-tetradec-7-enoyl-sn-glycerol 3-phosphate O-acyltransferase (n-C14:1) (EC 2.3.1.51), encoded by ERR1022389.contigs.RAST.CDS.1459 or ERR1022389.contigs.RAST.CDS.335 or ERR1022389.contigs.RAST.CDS.1750 or ERR1022389.contigs.RAST.CDS.3775. MetaNetX MNXR68313.
- CTP + H+ + 1,2-ditetradec-7-enoyl-sn-glycerol 3-phosphate → CDP-1,2-ditetradec-7-enoylglycerol + Diphosphate in the cytoplasm. CDP-diacylglycerol synthetase (n-C14:1) (EC 2.7.7.41), encoded by ERR1022389.contigs.RAST.CDS.533. MetaNetX MNXR68649.
- CDP-1,2-ditetradec-7-enoylglycerol + Glycerol 3-phosphate → CMP + H+ + Phosphatidylglycerophosphate (ditetradec-7-enoyl, n-C14:1) in the cytoplasm. Phosphatidylglycerol synthase (n-C14:1) (EC 2.7.8.5), encoded by ERR1022389.contigs.RAST.CDS.649 or ERR1022389.contigs.RAST.CDS.2203. MetaNetX MNXR69694.
- H2O + Phosphatidylglycerophosphate (ditetradec-7-enoyl, n-C14:1) → Phosphatidylglycerol (ditetradec-7-enoyl, n-C14:1) + phosphate in the cytoplasm. phosphatidylglycerol phosphate phosphatase (n-C14:1) (EC 3.1.3.27), encoded by ERR1022389.contigs.RAST.CDS.4121 or ERR1022389.contigs.RAST.CDS.4436. MetaNetX MNXR94244.
- 1-tetradec-7-enoyl-sn-glycerol 3-phosphate + H2O → Glycerol 3-phosphate + H+ + tetradecenoate (n-C14:1) in the cytoplasm. Lysophospholipase L1 (2-acylglycerophosphotidate, n-C14:1) (EC 3.1.1.5), encoded by ERR1022389.contigs.RAST.CDS.4430. MetaNetX MNXR69333.
- Glycerol 3-phosphate + Palmitoyl-ACP (n-C16:0ACP) → 1-hexadecanoyl-sn-glycerol 3-phosphate + acyl carrier protein in the cytoplasm. glycerol-3-phosphate acyltransferase (C16:0) (EC 2.3.1.15), encoded by ERR1022389.contigs.RAST.CDS.2412 and ERR1022389.contigs.RAST.CDS.2429. MetaNetX MNXR69067.
- 1-hexadecanoyl-sn-glycerol 3-phosphate + Palmitoyl-CoA (n-C16:0CoA) → CoA + 1,2-dihexadecanoyl-sn-glycerol 3-phosphate in the cytoplasm. palmitoyl-1-acylglycerol-3-phosphate O-acyltransferase (EC 2.3.1.51), encoded by ERR1022389.contigs.RAST.CDS.1750 or ERR1022389.contigs.RAST.CDS.335 or ERR1022389.contigs.RAST.CDS.1459 or ERR1022389.contigs.RAST.CDS.3775. MetaNetX MNXR94332.
- CTP + H+ + 1,2-dihexadecanoyl-sn-glycerol 3-phosphate → CDP-1,2-dihexadecanoylglycerol + Diphosphate in the cytoplasm. CDP-diacylglycerol synthetase (n-C16:0) (EC 2.7.7.41), encoded by ERR1022389.contigs.RAST.CDS.533. MetaNetX MNXR82153.
- CDP-1,2-dihexadecanoylglycerol + Glycerol 3-phosphate → CMP + H+ + Phosphatidylglycerophosphate (dihexadecanoyl, n-C16:0) in the cytoplasm. Phosphatidylglycerol synthase (n-C16:0) (EC 2.7.8.5), encoded by ERR1022389.contigs.RAST.CDS.649 or ERR1022389.contigs.RAST.CDS.2203. MetaNetX MNXR69695.
- H2O + Phosphatidylglycerophosphate (dihexadecanoyl, n-C16:0) → Phosphatidylglycerol (dihexadecanoyl, n-C16:0) + phosphate in the cytoplasm. phosphatidylglycerol phosphate phosphatase (n-C16:0) (EC 3.1.3.27), encoded by ERR1022389.contigs.RAST.CDS.4121 or ERR1022389.contigs.RAST.CDS.4436. MetaNetX MNXR69683.
- 1-hexadecanoyl-sn-glycerol 3-phosphate + Palmitoyl-ACP (n-C16:0ACP) → acyl carrier protein + 1,2-dihexadecanoyl-sn-glycerol 3-phosphate in the cytoplasm. 1-hexadecanoyl-sn-glycerol 3-phosphate O-acyltransferase (n-C16:0) (EC 2.3.1.51), encoded by ERR1022389.contigs.RAST.CDS.3775 or ERR1022389.contigs.RAST.CDS.1750 or ERR1022389.contigs.RAST.CDS.1459 or ERR1022389.contigs.RAST.CDS.335. MetaNetX MNXR81583.
- 1-hexadecanoyl-sn-glycerol 3-phosphate + H2O → Glycerol 3-phosphate + H+ + Hexadecanoate (n-C16:0) in the cytoplasm. Lysophospholipase L1 (2-acylglycerophosphotidate, n-C16:0) (EC 3.1.1.5), encoded by ERR1022389.contigs.RAST.CDS.4430. MetaNetX MNXR69334.
- Glycerol 3-phosphate + cis-hexadec-9-enoyl-[acyl-carrier protein] (n-C16:1) → 1-hexadec-9-enoyl-sn-glycerol 3-phosphate + acyl carrier protein in the cytoplasm. glycerol-3-phosphate acyltransferase (C16:1) (EC 2.3.1.15), encoded by ERR1022389.contigs.RAST.CDS.2429 and ERR1022389.contigs.RAST.CDS.2412. MetaNetX MNXR82925.
- 1-hexadec-9-enoyl-sn-glycerol 3-phosphate + cis-hexadec-9-enoyl-[acyl-carrier protein] (n-C16:1) → acyl carrier protein + 1,2-dihexadec-9-enoyl-sn-glycerol 3-phosphate in the cytoplasm. 1-hexadec-7-enoyl-sn-glycerol 3-phosphate O-acyltransferase (n-C16:1) (EC 2.3.1.51), encoded by ERR1022389.contigs.RAST.CDS.335 or ERR1022389.contigs.RAST.CDS.1459 or ERR1022389.contigs.RAST.CDS.1750 or ERR1022389.contigs.RAST.CDS.3775. MetaNetX MNXR81585.
- CTP + H+ + 1,2-dihexadec-9-enoyl-sn-glycerol 3-phosphate → CDP-1,2-dihexadec-9-enoylglycerol + Diphosphate in the cytoplasm. CDP-diacylglycerol synthetase (n-C16:1) (EC 2.7.7.41), encoded by ERR1022389.contigs.RAST.CDS.533. MetaNetX MNXR68652.
- CDP-1,2-dihexadec-9-enoylglycerol + Glycerol 3-phosphate → CMP + H+ + Phosphatidylglycerophosphate (dihexadec-9-enoyl, n-C16:1) in the cytoplasm. Phosphatidylglycerol synthase (n-C16:1) (EC 2.7.8.5), encoded by ERR1022389.contigs.RAST.CDS.2203 or ERR1022389.contigs.RAST.CDS.649. MetaNetX MNXR69697.
- H2O + Phosphatidylglycerophosphate (dihexadec-9-enoyl, n-C16:1) → Phosphatidylglycerol (dihexadec-9-enoyl, n-C16:1) + phosphate in the cytoplasm. phosphatidylglycerol phosphate phosphatase (n-C16:1) (EC 3.1.3.27), encoded by ERR1022389.contigs.RAST.CDS.4121 or ERR1022389.contigs.RAST.CDS.4436. MetaNetX MNXR69685.
- 1-hexadec-9-enoyl-sn-glycerol 3-phosphate + H2O → Glycerol 3-phosphate + H+ + Hexadecenoate (n-C16:1) in the cytoplasm. Lysophospholipase L1 (2-acylglycerophosphotidate, n-C16:1) (EC 3.1.1.5), encoded by ERR1022389.contigs.RAST.CDS.4430. MetaNetX MNXR80380.
- Glycerol 3-phosphate + Octadecanoyl-ACP (n-C18:0ACP) → 1-octadecanoyl-sn-glycerol 3-phosphate + acyl carrier protein in the cytoplasm. glycerol-3-phosphate acyltransferase (C18:0) (EC 2.3.1.15), encoded by ERR1022389.contigs.RAST.CDS.2429 and ERR1022389.contigs.RAST.CDS.2412. MetaNetX MNXR82926.
- 1-octadecanoyl-sn-glycerol 3-phosphate + Stearoyl-CoA (n-C18:0CoA) → CoA + 1,2-dioctadecanoyl-sn-glycerol 3-phosphate in the cytoplasm. stearoyl-1-acylglycerol-3-phosphate O-acyltransferase (EC 2.3.1.51), encoded by ERR1022389.contigs.RAST.CDS.1750 or ERR1022389.contigs.RAST.CDS.335 or ERR1022389.contigs.RAST.CDS.1459 or ERR1022389.contigs.RAST.CDS.3775. MetaNetX MNXR94334.
- CTP + H+ + 1,2-dioctadecanoyl-sn-glycerol 3-phosphate → CDP-1,2-dioctadecanoylglycerol + Diphosphate in the cytoplasm. CDP-diacylglycerol synthetase (n-C18:0) (EC 2.7.7.41), encoded by ERR1022389.contigs.RAST.CDS.533. MetaNetX MNXR82154.
- CDP-1,2-dioctadecanoylglycerol + Glycerol 3-phosphate → CMP + H+ + Phosphatidylglycerophosphate (dioctadecanoyl, n-C18:0) in the cytoplasm. Phosphatidylglycerol synthase (n-C18:0) (EC 2.7.8.5), encoded by ERR1022389.contigs.RAST.CDS.2203 or ERR1022389.contigs.RAST.CDS.649. MetaNetX MNXR69698.
- H2O + Phosphatidylglycerophosphate (dioctadecanoyl, n-C18:0) → Phosphatidylglycerol (dioctadecanoyl, n-C18:0) + phosphate in the cytoplasm. phosphatidylglycerol phosphate phosphatase (n-C18:0) (EC 3.1.3.27), encoded by ERR1022389.contigs.RAST.CDS.4121 or ERR1022389.contigs.RAST.CDS.4436. MetaNetX MNXR69686.
- CDP-1,2-dioctadecanoylglycerol + L-serine → CMP + H+ + phosphatidylserine (dioctadecanoyl, n-C18:0) in the cytoplasm. Phosphatidylserine syntase (n-C18:0) (EC 2.7.8.8), no gene assigned. MetaNetX MNXR69817.
- H+ + phosphatidylserine (dioctadecanoyl, n-C18:0) → CO2 + phosphatidylethanolamine (dioctadecanoyl, n-C18:0) in the cytoplasm. Phosphatidylserine decarboxylase (n-C18:0) (EC 4.1.1.65), no gene assigned. MetaNetX MNXR69806.
- 1-octadecanoyl-sn-glycerol 3-phosphate + Octadecanoyl-ACP (n-C18:0ACP) → acyl carrier protein + 1,2-dioctadecanoyl-sn-glycerol 3-phosphate in the cytoplasm. 1-octadecanoyl-sn-glycerol 3-phosphate O-acyltransferase (n-C18:0) (EC 2.3.1.51), encoded by ERR1022389.contigs.RAST.CDS.335 or ERR1022389.contigs.RAST.CDS.1459 or ERR1022389.contigs.RAST.CDS.1750 or ERR1022389.contigs.RAST.CDS.3775. MetaNetX MNXR81586.
- 1-octadecanoyl-sn-glycerol 3-phosphate + H2O → Glycerol 3-phosphate + H+ + octadecanoate (n-C18:0) in the cytoplasm. Lysophospholipase L1 (2-acylglycerophosphotidate, n-C18:0) (EC 3.1.1.5), encoded by ERR1022389.contigs.RAST.CDS.4430. MetaNetX MNXR69336.
- Glycerol 3-phosphate + cis-octadec-11-enoyl-[acyl-carrier protein] (n-C18:1) → 1-octadec-11-enoyl-sn-glycerol 3-phosphate + acyl carrier protein in the cytoplasm. glycerol-3-phosphate acyltransferase (C18:1) (EC 2.3.1.15), encoded by ERR1022389.contigs.RAST.CDS.2429 and ERR1022389.contigs.RAST.CDS.2412. MetaNetX MNXR82928.
- 1-octadec-11-enoyl-sn-glycerol 3-phosphate + cis-octadec-11-enoyl-[acyl-carrier protein] (n-C18:1) → acyl carrier protein + 1,2-dioctadec-11-enoyl-sn-glycerol 3-phosphate in the cytoplasm. 1-octadec-7-enoyl-sn-glycerol 3-phosphate O-acyltransferase (n-C18:1) (EC 2.3.1.51), encoded by ERR1022389.contigs.RAST.CDS.1750 or ERR1022389.contigs.RAST.CDS.335 or ERR1022389.contigs.RAST.CDS.1459 or ERR1022389.contigs.RAST.CDS.3775. MetaNetX MNXR81588.
- CTP + H+ + 1,2-dioctadec-11-enoyl-sn-glycerol 3-phosphate → CDP-1,2-dioctadec-11-enoylglycerol + Diphosphate in the cytoplasm. CDP-diacylglycerol synthetase (n-C18:1) (EC 2.7.7.41), encoded by ERR1022389.contigs.RAST.CDS.533. MetaNetX MNXR68654.
- CDP-1,2-dioctadec-11-enoylglycerol + Glycerol 3-phosphate → CMP + H+ + Phosphatidylglycerophosphate (dioctadec-11-enoyl, n-C18:1) in the cytoplasm. Phosphatidylglycerol synthase (n-C18:1) (EC 2.7.8.5), encoded by ERR1022389.contigs.RAST.CDS.649 or ERR1022389.contigs.RAST.CDS.2203. MetaNetX MNXR69699.
- H2O + Phosphatidylglycerophosphate (dioctadec-11-enoyl, n-C18:1) → Phosphatidylglycerol (dioctadec-11-enoyl, n-C18:1) + phosphate in the cytoplasm. phosphatidylglycerol phosphate phosphatase (n-C18:1) (EC 3.1.3.27), encoded by ERR1022389.contigs.RAST.CDS.4121 or ERR1022389.contigs.RAST.CDS.4436. MetaNetX MNXR69687.
- 1-octadec-11-enoyl-sn-glycerol 3-phosphate + H2O → Glycerol 3-phosphate + H+ + octadecenoate (n-C18:1) in the cytoplasm. Lysophospholipase L1 (2-acylglycerophosphotidate, n-C18:1) (EC 3.1.1.5), encoded by ERR1022389.contigs.RAST.CDS.4430. MetaNetX MNXR69337.
- fa4coa,Anteiso-C15:0 CoA Anteisopentadecanoyl-CoA + Glycerol 3-phosphate + H+ → 1-anteisopentadecanoyl-sn-glycerol 3-phosphate (12-methyl-tetradecanoyl, anteiso-C15) + CoA in the cytoplasm. anteisopentadecanoyl-glycerol-3-phosphate O-acyltransferase (EC 2.3.1.15), encoded by ERR1022389.contigs.RAST.CDS.2412 and ERR1022389.contigs.RAST.CDS.2429. MetaNetX MNXR28666.
- 1-anteisopentadecanoyl-sn-glycerol 3-phosphate (12-methyl-tetradecanoyl, anteiso-C15) + fa4coa,Anteiso-C15:0 CoA Anteisopentadecanoyl-CoA → CoA + H+ + 1,2-dianteisopentadecanoyl-sn-glycerol 3-phosphate (12-methyl-tetradecanoyl, anteiso-C15) in the cytoplasm. anteisopentadecanoyl-1-acylglycerol-3-phosphate O-acyltransferase (EC 2.3.1.51), encoded by ERR1022389.contigs.RAST.CDS.335 or ERR1022389.contigs.RAST.CDS.1459 or ERR1022389.contigs.RAST.CDS.1750 or ERR1022389.contigs.RAST.CDS.3775. MetaNetX MNXR28675.
- CTP + H+ + 1,2-dianteisopentadecanoyl-sn-glycerol 3-phosphate (12-methyl-tetradecanoyl, anteiso-C15) → CDP-1,2-dianteisopentadecanoylglycerol (12-methyl-tetradecanoyl, anteiso-C15) + Diphosphate in the cytoplasm. anteisopentadecanoyl-phosphatidate cytidylyltransferase (EC 2.7.7.41), encoded by ERR1022389.contigs.RAST.CDS.533. MetaNetX MNXR80505.

Subsystem: Glycerophospholipid metabolism